Organism: Streptosporangium sandarakinum. Proteins placed by automatic annotation (unreviewed entries).

Sub-pathway: dUMP from dCTP
Step 1 of 1: dCTP deaminase (dUMP-forming) (EC 3.5.4.30). Genes: dcd (HDA43_002465, A0A852UXH1)
  dCTP + 2 H2O = dUMP + NH4(+) + diphosphate [RHEA:19205]

Sub-pathway: dUMP from dCTP (dUTP route)
Step 2 of 2: dUTP diphosphatase (EC 3.6.1.23). Genes: dut (HDA43_005690, A0A852V856)
  dUTP + H2O = dUMP + diphosphate + H(+) [RHEA:10248]

Pathway: dUMP biosynthesis (pyrimidine metabolism) in Streptosporangium sandarakinum.
